Organism: Aegilops tauschii
Source: MapMan bin assignment (PLAZA 5.0)

Genes assigned to this bin (1):
- AET5Gv20884500

MapMan bin: Cytoskeleton organisation > actin and tubulin folding > Prefoldin co-chaperone complex > component PFD4
Identifier: 20.3.2.4
Parent bin: Cytoskeleton organisation > actin and tubulin folding > Prefoldin co-chaperone complex
